5-phospho-alpha-D-ribose 1-diphosphate biosynthesis in Georgenia muralis

Class: Metabolic intermediate biosynthesis. Proteins placed by automatic annotation (unreviewed entries).

Sub-pathway: 5-phospho-alpha-D-ribose 1-diphosphate from D-ribose 5-phosphate (route I)
Step 1 of 1: ribose-phosphate diphosphokinase (EC 2.7.6.1). Genes: prs (EDD32_0522, A0A3N4ZJT8)
  D-ribose 5-phosphate + ATP = 5-phospho-alpha-D-ribose 1-diphosphate + AMP + H(+) [RHEA:15609]
